# Phototransduction - fly - Frankliniella occidentalis (western flower thrips)
KEGG pathway foc04745
Organism: Frankliniella occidentalis (western flower thrips) (Eukaryotes > Animals > Insects > other Insecta)
The steps and any description are KEGG's general ones. This genome's genes are matched to them by orthology.
Class: Organismal Systems > Sensory system

Phototransduction is the process that converts the signal of light (photons) into a change of membrane potential in photoreceptor cells. Drosophila visual signaling is initiated with the activation of rhodopsin by light. Rhodopsin is composed of a protein, opsin, covalently linked to a chromophore, 3-hydroxy-11-cis-retinal. Upon absorption of a light photon the chromophore is isomerized from the 11-cis to the all-trans configuration which induces a structural change that activates the opsin. This photoconversion activates heterotrimeric Gq protein via GTP-GDP exchange, releasing the G(alpha)q subunit. G(alpha)q activates PLC, generating InsP3 and DAG from PIP2. DAG may further release polyunsaturated fatty acids (PUFAs) via action of DAG lipase. This reaction leads to the opening of cation-selective channels (trp and trpl genes) and causes the depolarization of the photoreceptor cells. The transduction proteins rhodopsin, G(alpha)q, PLC, PKC, TRP, and TRPL are coordinated by a polymer of INAD scaffold proteins.

Interactions and regulation (reference wiring, genes placed by orthology):
* Key: -> activation, -| inhibition, => induced expression, =| repressed expression, --- binding, -+- dissociation, ..> indirect effect, -/- lost interaction, ... state change.
* CaMKII -| Arr2 (phosphorylation)
* Diacylglycerol -> Pkc53E
* Calcium cation -> Pkc53E
* Calcium cation --- 113204421 [CALM] group (113204421 [CALM], 113208768 [CALM], 113212438 [CALM], 113216880 [CALM])
* Arr2 ... Arr2
* D-myo-Inositol 1,4,5-trisphosphate -> Itpr

Genes:
* Gprk1 (113204646): G protein-coupled receptor kinase 1 [K00910; EC 2.7.11.15]
* 113204421: uncharacterized protein LOC113204421 [K02183]
* 113208768: calmodulin-A-like [K02183]
* 113212438: calmodulin isoform X1 [K02183]
* 113216880: caltractin ICL1d-like isoform X1 [K02183]
* Pkc53E (113204686): classical protein kinase C alpha type [K02677; EC 2.7.11.13]
* CaMKII (113211774): calcium/calmodulin-dependent protein kinase (CaM kinase) II [K04515; EC 2.7.11.17]
* Ggamma30A (113217240): guanine nucleotide-binding protein G(I)/G(S)/G(O) subunit gamma-13 [K04547]
* 113208833: guanine nucleotide-binding protein G(q) subunit alpha isoform X1 [K04634]
* Itpr (113210326): inositol 1,4,5-triphosphate receptor type 1 [K04958]
* 113207927: actin, clone 403 [K05692]
* 113208730: actin-5C [K05692]
* 113206917: transient-receptor-potential-like protein [K13803]
* Arr2 (113210870): arrestin-2 [K13805]
* 113217961: serine/threonine-protein phosphatase with EF-hands [K13807; EC 3.1.3.16]
